Organism: Brassica oleracea var. oleracea
Source: Boleracea_oleraceaCyc enzyme list, placed on PMN pathways by enzyme name (computationally predicted pathway/genome database)

Reaction steps:
1. 4-methyl-5-(2-phosphooxyethyl)thiazole + 4-amino-2-methyl-5-(diphosphooxymethyl)pyrimidine + H+ => thiamine phosphate + diphosphate (EC 2.5.1.3)
   enzyme: thiamine phosphate synthase, encoded by Bo5g039050, Bo5g032000
2. thiamine phosphate + H2O => thiamine + phosphate (EC 3.1.3.100)
   no enzyme is linked to this step in the database
3. thiamine + ATP => H+ + thiamine diphosphate + AMP (EC 2.7.6.2)
   enzyme: thiamine pyrophosphokinase, encoded by Bo5g003480, Bo8g001190, Bo9g153740

Genes (5): Bo5g039050, Bo5g032000, Bo5g003480, Bo8g001190, Bo9g153740

The pathway described above is: thiamine diphosphate biosynthesis IV (eukaryotes)

Identifier: PWY-6908
Synonyms: thiamin diphosphate biosynthesis IV (eukaryotes); vitamin B1 biosynthesis IV (eukaryotes); thiamine diphosphate biosynthesis (plants)
Pathway class: Thiamine Diphosphate Biosynthesis
Part of: superpathway of thiamine diphosphate biosynthesis III (eukaryotes)
Linked pathways: 4-amino-2-methyl-5-(diphosphooxymethyl)pyrimidine -> 4-amino-2-methyl-5-diphosphomethylpyrimidine biosynthesis II; 4-methyl-5-(2-phosphooxyethyl)thiazole -> thiazole biosynthesis III (eukaryotes)
Evidence in the reference record: computational

Summary (from the reference record of this pathway):
General Background Thiamine diphosphate, also known as vitamin B1, is known to play a fundamental role in energy metabolism. It is an essential cofactor for a variety of enzymes such as transketolase, pyruvate dehydrogenase, pyruvate decarboxylase, and α-ketoglutarate dehydrogenase [PMID 15326535]. Its discovery followed from the original early research on the anti-beriberi factor found in rice bran. Beriberi, a neurological disease, was particularly prevalent in Asia, where the refining of rice resulted in the removal of the thiamine-containing husk. Thiamine is synthesized de novo by microorganisms, plants and some lower eukaryotes (e.g. Plasmodium), but not by higher eukaryotes, which must obtain it through their diet. About This Pathway Thiamine biosynthesis is composed of the separate formation of the pyrimidine and thiazole moieties, which are subsequently coupled to form thiamine phosphate (see thiamine diphosphate biosynthesis II (Bacillus)). This pathway describes the last part of the thiamine biosynthesis pathway in Staphylococcus aureus - the coupling of the two moieties of thiamine, the thiazole and the pyrimidine, forming thiamine phosphate, and its phosphorylation to the biologically active form, thiamine diphosphate. While most bacteria achieve this phosphorylation in a single step, catalyzed by thiamine monophosphate kinase (thiL) (see thiamine diphosphate biosynthesis II (Bacillus)), eukaryotes lack that enzyme and instead utilize a pathway where thiamine phosphate is first dephosphorylated to thiamine, which is then diphosphorylated to thiamine diphosphate (see superpathway of thiamine diphosphate biosynthesis III (eukaryotes)) [PMID 19888457]. The first step in this pathway is catalyzed in Arabidopsis by the TH1 gene product, a multifunctional, chloroplast-localized protein capable of catalyzing several sequential steps in thiamine (vitamin B1) biosynthesis [PMID 17174261, 16666289]. The next step, Thiamine phosphate phosphatase, has been detected in partially purified Arabidopsis extracts, and was associated with a low molecular weight (~10 kD) protein [PMID 16666289]. However, the exact identity of this enzyme is still not known. The last step in the pathway is catalyzed in Arabidopsis by two similar cytosolic proteins, TPK1 and TPK2 [PMID 17611796]. The subcellular compartmentalization of thiamine biosynthesis is a subject of on-going investigation. While the Arabidopsis proteins TH1, ThiC, and TH1, which catalyze the early parts of the pathway, all localize to the chloroplasts [PMID 18048325, 18332905, 17174261, 11575719], the downstream TPK1 and TPK2 enzymes are both cytosolic in Arabidopsis [PMID 17611796], suggesting that intermediates in the vitamin B1 biosynthesis pathway may need to be transported out of organelles for TPP synthesis to be completed.
